Bacterial secretion system - Candidatus Mancarchaeum acidiphilum Mia14
KEGG pathway marh03070
Organism: Candidatus Mancarchaeum acidiphilum Mia14 (Prokaryotes > Archaea > Microcaldota > Mancarchaeum)
Projected from a reference pathway through KEGG orthologs, so not all of it need apply to this organism.
Only part of this genome's gene assignments is listed here.
Class: Environmental Information Processing > Membrane transport

Gram-negative bacteria secrete a wide range of proteins whose functions include biogenesis of organelles, such as pilli and flagella, nutrient acquisition, virulence, and efflux of drugs and other toxins. Six distinct secretion systems have been shown to mediate protein export through the inner and outer membranes of Gram-negative bacteria. These pathways are highly conserved throughout the Gram-negative bacterial species. In Gram-positive bacteria, secreted proteins are commonly translocated across the single membrane by the Sec pathway or the two-arginine (Tat) pathway.

Genes:
  Mia14_0121: preprotein translocase subunit SecD [K03072]
  Mia14_0122: preprotein translocase subunit SecF [K03074]
  Mia14_0832: preprotein translocase subunit SecY [K03076]
  Mia14_0023: signal recognition particle subunit SRP54 [K03106; EC 3.6.5.4]
  Mia14_0939: fused signal recognition particle receptor [K03110]
